# Cell cycle organisation > mitosis and meiosis > metaphase to anaphase transition

Organism: Oryza alta
Source: MapMan bin assignment (PLAZA 5.0)

Cell cycle organisation > mitosis and meiosis > metaphase to anaphase transition > Anaphase-Promoting Complex/Cyclosome (APC/C)-dependent ubiquitination (37):
GWHGAZTO070895, GWHGAZTO032658, GWHGAZTO001396, GWHGAZTO022987, GWHGAZTO039679, GWHGAZTO034318, GWHGAZTO081793, GWHGAZTO079741, GWHGAZTO021155, GWHGAZTO030159, GWHGAZTO020277, GWHGAZTO033518, GWHGAZTO080948, GWHGAZTO031250, GWHGAZTO036370, GWHGAZTO021868, GWHGAZTO030160, GWHGAZTO085268, GWHGAZTO071528, GWHGAZTO030062, GWHGAZTO002055, GWHGAZTO000229, GWHGAZTO079842, GWHGAZTO007163, GWHGAZTO072765,
GWHGAZTO019281, GWHGAZTO032763, GWHGAZTO059474, GWHGAZTO037818, GWHGAZTO067790, GWHGAZTO054409, GWHGAZTO088438, GWHGAZTO073156, GWHGAZTO040152, GWHGAZTO071917, GWHGAZTO015982, GWHGAZTO043967

Identifier: 13.3.3
Parent bin: Cell cycle organisation > mitosis and meiosis
Child terms with annotated genes: Cell cycle organisation > mitosis and meiosis > metaphase to anaphase transition > Anaphase-Promoting Complex/Cyclosome (APC/C)-dependent ubiquitination (37)
